One subsystem of EMBL GEMs Asticcacaulis benevestitus DSM 16100 ATCC BAA 896, a genome-scale metabolic model of Asticcacaulis benevestitus DSM 16100 ATCC BAA 896: 6 reactions and 7 genes.
The model file names no subsystems; reactions are grouped by the subsystem or pathway that their identifiers have in BiGG, VMH, KEGG or MetaCyc, so a group may be only a fragment of its pathway.

1. Isocitrate lyase, EC 4.1.3.1
   Isocitrate => Glyoxylate + Succinate  (cytosol)
   Genes: WP_018082496.1

2. Malate synthase, EC 2.3.3.9
   Acetyl-CoA + Glyoxylate + H2O => CoA + H+ + L-Malate  (cytosol)
   Genes: WP_018082572.1

3. Malic enzyme (NADP), EC 1.1.1.40
   L-Malate + NADP+ => CO2 + NADPH + Pyruvate  (cytosol)
   Genes: WP_018080766.1

4. Inorganic diphosphatase, EC 3.6.1.1
   H2O + Diphosphate => H+ + 2 Phosphate  (cytosol)
   Genes: WP_018079903.1 or WP_018080050.1 or WP_018080968.1

5. Inorganic triphosphatase, EC 3.6.1.25
   H2O + Inorganic triphosphate => H+ + Phosphate + Diphosphate  (cytosol)
   Genes: WP_018079903.1 or WP_018080050.1

6. Phosphoenolpyruvate carboxylase, EC 4.1.1.31
   CO2 + H2O + Phosphoenolpyruvate => H+ + Oxaloacetate + Phosphate  (cytosol)
   Genes: WP_018081936.1

Genes: WP_018082496.1, WP_018082572.1, WP_018080766.1, WP_018079903.1, WP_018080050.1, WP_018080968.1, WP_018081936.1

Subsystem: Anaplerotic Reactions